MapMan bin: Cell cycle organisation > mitosis and meiosis > meiotic recombination > meiotic crossover > class I interference-sensitive crossover pathway > accessory protein (SPO22/ZIP4)
Species: Arabidopsis thaliana
Database: MapMan bin assignment (PLAZA 5.0)
Identifier: 13.3.5.5.1.5
Parent bin: Cell cycle organisation > mitosis and meiosis > meiotic recombination > meiotic crossover > class I interference-sensitive crossover pathway

Genes assigned to this bin (1):
- AtSPO22 (Tetratricopeptide repeat (TPR)-like superfamily protein)
